# Non-homologous end-joining - Plectropomus leopardus (leopard coralgrouper)
KEGG pathway plep03450
Organism: Plectropomus leopardus (leopard coralgrouper) (Eukaryotes > Animals > Fishes > other Teleostei)
The steps and any description are KEGG's general ones. This genome's genes are matched to them by orthology.
Class: Genetic Information Processing > Replication and repair

[Genes]
  dntt (121954928): DNA nucleotidylexotransferase [K00977; EC 2.7.7.31]
  poll (121942152): DNA polymerase lambda [K03512; EC 2.7.7.7, 4.2.99.-]
  zgc:110269 (121951450): flap endonuclease-1 [K04799; EC 3.1.-.-]
  fen1 (121960840): flap endonuclease-1 [K04799; EC 3.1.-.-]
  prkdc (121960509): DNA-dependent protein kinase catalytic subunit [K06642; EC 2.7.11.1]
  lig4 (121962913): DNA ligase 4 [K10777; EC 6.5.1.1]
  mre11a (121943208): double-strand break repair protein MRE11 [K10865]
  rad50 (121952775): DNA repair protein RAD50 [K10866; EC 3.6.-.-]
  xrcc6 (121959340): ATP-dependent DNA helicase 2 subunit 1 [K10884]
  xrcc5 (121949513): ATP-dependent DNA helicase 2 subunit 2 [K10885]
  121945058: DNA-repair protein XRCC4 [K10886]
  xrcc4 (121959462): DNA-repair protein XRCC4 [K10886]
  dclre1c (121961282): DNA cross-link repair 1C protein [K10887; EC 3.1.-.-]
  121937965: non-homologous end-joining factor 1 [K10980]
